KN539477.1_FG002 targets (part 1 of 2)
Oryza longistaminata, PlantRegMap

Method: promoter scan with the factor's binding motif, no further support

Genes with the motif in their promoter (3157):
AMDW01003192.1_FG001, AMDW01003357.1_FG001, AMDW01003903.1_FG001, AMDW01004072.1_FG001, AMDW01005971.1_FG001, AMDW01006785.1_FG001, AMDW01007359.1_FG001, AMDW01007416.1_FG001, AMDW01007448.1_FG001, AMDW01007492.1_FG001, AMDW01007927.1_FG001, AMDW01008524.1_FG001, AMDW01010545.1_FG001, AMDW01010762.1_FG001, AMDW01010913.1_FG001, AMDW01011404.1_FG001, AMDW01011570.1_FG001, AMDW01011819.1_FG001, AMDW01011911.1_FG001, AMDW01012469.1_FG001, AMDW01012734.1_FG001, AMDW01012745.1_FG001, AMDW01013320.1_FG001, AMDW01013703.1_FG001, AMDW01014137.1_FG001,
AMDW01014541.1_FG001, AMDW01014678.1_FG001, AMDW01014803.1_FG001, AMDW01014903.1_FG001, AMDW01014962.1_FG001, AMDW01015136.1_FG001, AMDW01015502.1_FG001, AMDW01015620.1_FG001, AMDW01015819.1_FG001, AMDW01015996.1_FG001, AMDW01016073.1_FG001, AMDW01016426.1_FG001, AMDW01016685.1_FG001, AMDW01016945.1_FG001, AMDW01016993.1_FG001, AMDW01017441.1_FG001, AMDW01017791.1_FG001, AMDW01018559.1_FG001, AMDW01018711.1_FG001, AMDW01018861.1_FG001, AMDW01018865.1_FG001, AMDW01019027.1_FG001, AMDW01019511.1_FG001, AMDW01019604.1_FG001, AMDW01019795.1_FG001,
AMDW01020000.1_FG001, AMDW01020576.1_FG001, AMDW01020718.1_FG001, AMDW01021199.1_FG001, AMDW01021606.1_FG001, AMDW01021725.1_FG001, AMDW01021964.1_FG001, AMDW01022039.1_FG001, AMDW01022050.1_FG001, AMDW01022250.1_FG001, AMDW01022387.1_FG001, AMDW01022402.1_FG001, AMDW01022408.1_FG001, AMDW01022507.1_FG001, AMDW01022523.1_FG001, AMDW01022556.1_FG001, AMDW01022711.1_FG001, AMDW01022738.1_FG001, AMDW01022872.1_FG001, AMDW01023310.1_FG001, AMDW01023507.1_FG001, AMDW01023615.1_FG001, AMDW01023619.1_FG001, AMDW01023713.1_FG001, AMDW01023963.1_FG001,
AMDW01024215.1_FG001, AMDW01024288.1_FG001, AMDW01024782.1_FG001, AMDW01024802.1_FG001, AMDW01024811.1_FG001, AMDW01025173.1_FG001, AMDW01025374.1_FG001, AMDW01025486.1_FG001, AMDW01026017.1_FG001, AMDW01026254.1_FG001, AMDW01026545.1_FG001, AMDW01026589.1_FG001, AMDW01026924.1_FG001, AMDW01027039.1_FG001, AMDW01027105.1_FG001, AMDW01027121.1_FG001, AMDW01027506.1_FG001, AMDW01027644.1_FG001, AMDW01027737.1_FG001, AMDW01027866.1_FG001, AMDW01028055.1_FG001, AMDW01028061.1_FG001, AMDW01028304.1_FG001, AMDW01028329.1_FG001, AMDW01028670.1_FG001,
AMDW01028701.1_FG001, AMDW01028761.1_FG001, AMDW01029170.1_FG001, AMDW01029343.1_FG001, AMDW01029460.1_FG001, AMDW01029534.1_FG001, AMDW01029540.1_FG001, AMDW01029630.1_FG001, AMDW01029679.1_FG001, AMDW01029723.1_FG001, AMDW01030042.1_FG001, AMDW01030128.1_FG001, AMDW01030242.1_FG001, AMDW01030296.1_FG001, AMDW01030634.1_FG001, AMDW01030796.1_FG001, AMDW01030955.1_FG001, AMDW01031045.1_FG001, AMDW01031467.1_FG001, AMDW01031647.1_FG001, AMDW01031762.1_FG001, AMDW01031776.1_FG001, AMDW01032092.1_FG001, AMDW01032293.1_FG001, AMDW01032582.1_FG001,
AMDW01032685.1_FG001, AMDW01032816.1_FG001, AMDW01032854.1_FG001, AMDW01033434.1_FG001, AMDW01033438.1_FG001, AMDW01033844.1_FG001, AMDW01033900.1_FG001, AMDW01034141.1_FG001, AMDW01034361.1_FG001, AMDW01034524.1_FG001, AMDW01034769.1_FG001, AMDW01035754.1_FG001, AMDW01035865.1_FG001, AMDW01035872.1_FG001, AMDW01036254.1_FG001, AMDW01036450.1_FG001, AMDW01036515.1_FG001, AMDW01036666.1_FG001, AMDW01036789.1_FG001, AMDW01037032.1_FG001, AMDW01037147.1_FG001, AMDW01037610.1_FG001, AMDW01037646.1_FG001, AMDW01037672.1_FG001, AMDW01037707.1_FG001,
AMDW01037758.1_FG001, AMDW01037803.1_FG001, AMDW01038211.1_FG001, AMDW01038355.1_FG001, AMDW01038400.1_FG001, AMDW01038647.1_FG001, AMDW01038744.1_FG001, AMDW01038829.1_FG001, AMDW01038900.1_FG001, AMDW01038929.1_FG001, AMDW01039065.1_FG001, AMDW01039126.1_FG001, AMDW01039159.1_FG001, AMDW01039294.1_FG001, AMDW01039344.1_FG001, AMDW01039498.1_FG001, AMDW01039549.1_FG001, AMDW01039613.1_FG001, AMDW01039659.1_FG001, AMDW01039686.1_FG001, AMDW01039689.1_FG001, AMDW01039962.1_FG001, AMDW01039963.1_FG001, AMDW01040167.1_FG001, AMDW01040231.1_FG001,
AMDW01040279.1_FG001, AMDW01040434.1_FG001, AMDW01040444.1_FG001, AMDW01040579.1_FG001, AMDW01040612.1_FG001, AMDW01040629.1_FG001, AMDW01040672.1_FG001, AMDW01040679.1_FG001, AMDW01040761.1_FG001, AMDW01040822.1_FG001, AMDW01040822.1_FG002, AMDW01040830.1_FG001, AMDW01040911.1_FG001, AMDW01047542.1_FG001, AMDW01051603.1_FG001, AMDW01060160.1_FG001, AMDW01060630.1_FG001, AMDW01061299.1_FG001, AMDW01061983.1_FG002, AMDW01064654.1_FG001, AMDW01064912.1_FG001, AMDW01067361.1_FG001, AMDW01070665.1_FG001, AMDW01071895.1_FG001, AMDW01072115.1_FG001,
AMDW01072423.1_FG001, AMDW01072678.1_FG001, AMDW01077819.1_FG001, AMDW01077968.1_FG001, AMDW01078244.1_FG001, AMDW01079598.1_FG001, AMDW01080469.1_FG001, AMDW01081600.1_FG001, AMDW01082836.1_FG001, AMDW01083003.1_FG001, AMDW01085331.1_FG001, AMDW01085422.1_FG001, AMDW01085632.1_FG001, AMDW01085678.1_FG001, AMDW01115763.1_FG001, AMDW01120072.1_FG001, AMDW01125193.1_FG001, AMDW01126356.1_FG001, AMDW01130031.1_FG001, AMDW01132456.1_FG001, AMDW01133223.1_FG001, AMDW01135967.1_FG001, AMDW01136938.1_FG001, AMDW01138272.1_FG001, AMDW01140134.1_FG001,
AMDW01143817.1_FG001, KN538681.1_FG002, KN538681.1_FG008, KN538681.1_FG072, KN538681.1_FG103, KN538681.1_FG106, KN538681.1_FG130, KN538681.1_FG137, KN538681.1_FG138, KN538681.1_FG165, KN538681.1_FG209, KN538681.1_FG215, KN538681.1_FG219, KN538681.1_FG220, KN538681.1_FG221, KN538681.1_FG224, KN538681.1_FG261, KN538682.1_FG007, KN538682.1_FG008, KN538682.1_FG012, KN538682.1_FG015, KN538682.1_FG018, KN538682.1_FG024, KN538682.1_FG059, KN538682.1_FG068,
KN538682.1_FG069, KN538682.1_FG099, KN538682.1_FG134, KN538682.1_FG139, KN538682.1_FG143, KN538682.1_FG174, KN538682.1_FG212, KN538682.1_FG274, KN538683.1_FG003, KN538683.1_FG008, KN538683.1_FG011, KN538683.1_FG038, KN538683.1_FG041, KN538683.1_FG044, KN538683.1_FG068, KN538683.1_FG075, KN538683.1_FG103, KN538683.1_FG107, KN538683.1_FG113, KN538683.1_FG115, KN538683.1_FG136, KN538683.1_FG137, KN538683.1_FG144, KN538683.1_FG176, KN538684.1_FG009,
KN538684.1_FG014, KN538684.1_FG015, KN538684.1_FG021, KN538684.1_FG052, KN538684.1_FG062, KN538684.1_FG096, KN538684.1_FG102, KN538684.1_FG137, KN538684.1_FG152, KN538684.1_FG158, KN538684.1_FG189, KN538684.1_FG207, KN538684.1_FG209, KN538685.1_FG001, KN538685.1_FG004, KN538685.1_FG036, KN538685.1_FG051, KN538685.1_FG077, KN538685.1_FG083, KN538685.1_FG108, KN538685.1_FG135, KN538685.1_FG142, KN538685.1_FG147, KN538686.1_FG001, KN538686.1_FG007,
KN538686.1_FG008, KN538686.1_FG088, KN538686.1_FG134, KN538686.1_FG179, KN538687.1_FG003, KN538687.1_FG024, KN538687.1_FG058, KN538687.1_FG065, KN538687.1_FG094, KN538687.1_FG135, KN538687.1_FG148, KN538688.1_FG042, KN538688.1_FG058, KN538688.1_FG063, KN538688.1_FG102, KN538688.1_FG104, KN538689.1_FG010, KN538689.1_FG011, KN538689.1_FG020, KN538689.1_FG092, KN538689.1_FG111, KN538689.1_FG126, KN538690.1_FG005, KN538691.1_FG008, KN538691.1_FG011,
KN538691.1_FG014, KN538691.1_FG103, KN538691.1_FG104, KN538692.1_FG011, KN538692.1_FG040, KN538692.1_FG041, KN538692.1_FG061, KN538692.1_FG076, KN538692.1_FG112, KN538692.1_FG116, KN538693.1_FG007, KN538693.1_FG054, KN538693.1_FG099, KN538694.1_FG014, KN538694.1_FG040, KN538695.1_FG004, KN538695.1_FG014, KN538695.1_FG059, KN538695.1_FG063, KN538695.1_FG067, KN538695.1_FG073, KN538696.1_FG009, KN538696.1_FG019, KN538696.1_FG043, KN538696.1_FG047,
KN538696.1_FG051, KN538696.1_FG059, KN538696.1_FG084, KN538696.1_FG087, KN538696.1_FG095, KN538696.1_FG117, KN538697.1_FG005, KN538697.1_FG010, KN538697.1_FG016, KN538697.1_FG039, KN538697.1_FG043, KN538697.1_FG076, KN538698.1_FG029, KN538698.1_FG030, KN538698.1_FG048, KN538698.1_FG077, KN538698.1_FG082, KN538698.1_FG090, KN538699.1_FG007, KN538699.1_FG009, KN538699.1_FG015, KN538699.1_FG035, KN538699.1_FG040, KN538699.1_FG043, KN538699.1_FG049,
KN538699.1_FG051, KN538699.1_FG077, KN538699.1_FG083, KN538699.1_FG084, KN538700.1_FG008, KN538700.1_FG053, KN538700.1_FG092, KN538701.1_FG044, KN538701.1_FG061, KN538701.1_FG089, KN538701.1_FG105, KN538702.1_FG015, KN538702.1_FG020, KN538702.1_FG068, KN538702.1_FG070, KN538702.1_FG071, KN538702.1_FG073, KN538702.1_FG076, KN538702.1_FG110, KN538702.1_FG123, KN538703.1_FG013, KN538703.1_FG016, KN538703.1_FG050, KN538703.1_FG096, KN538704.1_FG013,
KN538704.1_FG059, KN538705.1_FG033, KN538705.1_FG045, KN538705.1_FG049, KN538706.1_FG007, KN538706.1_FG049, KN538707.1_FG027, KN538707.1_FG028, KN538707.1_FG029, KN538707.1_FG060, KN538707.1_FG062, KN538708.1_FG006, KN538708.1_FG008, KN538708.1_FG013, KN538708.1_FG042, KN538708.1_FG043, KN538708.1_FG050, KN538708.1_FG052, KN538709.1_FG007, KN538709.1_FG014, KN538709.1_FG056, KN538709.1_FG064, KN538709.1_FG097, KN538709.1_FG101, KN538709.1_FG102,
KN538709.1_FG109, KN538710.1_FG001, KN538710.1_FG015, KN538710.1_FG018, KN538710.1_FG039, KN538710.1_FG048, KN538711.1_FG009, KN538711.1_FG016, KN538711.1_FG051, KN538711.1_FG092, KN538711.1_FG095, KN538711.1_FG096, KN538711.1_FG103, KN538711.1_FG105, KN538712.1_FG011, KN538712.1_FG014, KN538712.1_FG016, KN538712.1_FG069, KN538712.1_FG108, KN538714.1_FG004, KN538714.1_FG014, KN538714.1_FG045, KN538714.1_FG070, KN538715.1_FG009, KN538715.1_FG011,
KN538715.1_FG019, KN538715.1_FG022, KN538715.1_FG024, KN538715.1_FG025, KN538715.1_FG076, KN538715.1_FG121, KN538715.1_FG122, KN538715.1_FG127, KN538716.1_FG006, KN538716.1_FG011, KN538717.1_FG003, KN538717.1_FG010, KN538717.1_FG020, KN538717.1_FG051, KN538717.1_FG074, KN538717.1_FG081, KN538718.1_FG021, KN538718.1_FG023, KN538718.1_FG101, KN538718.1_FG112, KN538719.1_FG007, KN538720.1_FG013, KN538721.1_FG001, KN538721.1_FG002, KN538721.1_FG003,
KN538721.1_FG004, KN538721.1_FG005, KN538721.1_FG009, KN538721.1_FG015, KN538721.1_FG021, KN538721.1_FG024, KN538721.1_FG051, KN538721.1_FG070, KN538721.1_FG101, KN538722.1_FG013, KN538722.1_FG042, KN538723.1_FG005, KN538723.1_FG014, KN538723.1_FG022, KN538724.1_FG043, KN538724.1_FG056, KN538724.1_FG058, KN538724.1_FG095, KN538724.1_FG105, KN538725.1_FG016, KN538725.1_FG019, KN538725.1_FG021, KN538725.1_FG052, KN538725.1_FG058, KN538725.1_FG060,
KN538725.1_FG066, KN538726.1_FG001, KN538726.1_FG003, KN538726.1_FG006, KN538726.1_FG010, KN538726.1_FG035, KN538726.1_FG047, KN538726.1_FG090, KN538726.1_FG095, KN538727.1_FG007, KN538727.1_FG038, KN538728.1_FG001, KN538728.1_FG005, KN538728.1_FG031, KN538728.1_FG064, KN538728.1_FG077, KN538729.1_FG015, KN538729.1_FG016, KN538729.1_FG023, KN538731.1_FG014, KN538732.1_FG004, KN538732.1_FG006, KN538732.1_FG014, KN538732.1_FG034, KN538732.1_FG049,
KN538733.1_FG022, KN538733.1_FG054, KN538733.1_FG056, KN538733.1_FG096, KN538736.1_FG017, KN538736.1_FG046, KN538736.1_FG052, KN538736.1_FG056, KN538736.1_FG057, KN538736.1_FG058, KN538737.1_FG002, KN538737.1_FG011, KN538737.1_FG046, KN538738.1_FG006, KN538738.1_FG008, KN538738.1_FG025, KN538738.1_FG026, KN538739.1_FG017, KN538739.1_FG043, KN538739.1_FG056, KN538740.1_FG055, KN538741.1_FG008, KN538741.1_FG011, KN538741.1_FG014, KN538742.1_FG001,
KN538742.1_FG013, KN538742.1_FG016, KN538742.1_FG054, KN538742.1_FG061, KN538743.1_FG011, KN538744.1_FG014, KN538745.1_FG001, KN538745.1_FG002, KN538745.1_FG003, KN538745.1_FG013, KN538745.1_FG018, KN538745.1_FG023, KN538745.1_FG026, KN538745.1_FG027, KN538745.1_FG030, KN538745.1_FG032, KN538745.1_FG074, KN538745.1_FG086, KN538745.1_FG087, KN538746.1_FG008, KN538746.1_FG041, KN538747.1_FG005, KN538747.1_FG008, KN538748.1_FG004, KN538748.1_FG007,
KN538748.1_FG014, KN538748.1_FG040, KN538749.1_FG002, KN538749.1_FG009, KN538750.1_FG008, KN538750.1_FG016, KN538750.1_FG042, KN538751.1_FG004, KN538751.1_FG005, KN538751.1_FG007, KN538751.1_FG008, KN538751.1_FG012, KN538751.1_FG062, KN538751.1_FG065, KN538752.1_FG014, KN538752.1_FG071, KN538752.1_FG076, KN538753.1_FG005, KN538753.1_FG008, KN538753.1_FG015, KN538753.1_FG016, KN538753.1_FG018, KN538753.1_FG051, KN538754.1_FG008, KN538754.1_FG029,
KN538754.1_FG036, KN538755.1_FG032, KN538755.1_FG040, KN538756.1_FG011, KN538756.1_FG014, KN538756.1_FG018, KN538756.1_FG050, KN538756.1_FG052, KN538756.1_FG054, KN538756.1_FG065, KN538756.1_FG071, KN538758.1_FG008, KN538758.1_FG015, KN538758.1_FG047, KN538758.1_FG052, KN538759.1_FG010, KN538759.1_FG029, KN538759.1_FG036, KN538760.1_FG006, KN538760.1_FG014, KN538760.1_FG049, KN538760.1_FG053, KN538760.1_FG055, KN538761.1_FG029, KN538761.1_FG038,
KN538761.1_FG043, KN538761.1_FG044, KN538761.1_FG046, KN538762.1_FG050, KN538763.1_FG008, KN538765.1_FG001, KN538765.1_FG007, KN538765.1_FG013, KN538765.1_FG047, KN538766.1_FG018, KN538766.1_FG053, KN538766.1_FG055, KN538767.1_FG002, KN538769.1_FG003, KN538769.1_FG025, KN538769.1_FG039, KN538769.1_FG040, KN538770.1_FG009, KN538770.1_FG010, KN538770.1_FG030, KN538770.1_FG037, KN538770.1_FG041, KN538770.1_FG044, KN538771.1_FG003, KN538771.1_FG041,
KN538771.1_FG043, KN538772.1_FG004, KN538772.1_FG021, KN538772.1_FG023, KN538773.1_FG010, KN538773.1_FG011, KN538773.1_FG012, KN538774.1_FG013, KN538774.1_FG018, KN538774.1_FG020, KN538775.1_FG002, KN538775.1_FG038, KN538776.1_FG041, KN538777.1_FG019, KN538778.1_FG004, KN538778.1_FG005, KN538778.1_FG036, KN538778.1_FG041, KN538778.1_FG050, KN538778.1_FG053, KN538780.1_FG002, KN538780.1_FG009, KN538780.1_FG010, KN538780.1_FG017, KN538780.1_FG045,
KN538780.1_FG047, KN538780.1_FG050, KN538781.1_FG001, KN538782.1_FG001, KN538782.1_FG007, KN538782.1_FG010, KN538783.1_FG001, KN538783.1_FG002, KN538783.1_FG003, KN538783.1_FG008, KN538783.1_FG011, KN538783.1_FG013, KN538783.1_FG028, KN538783.1_FG042, KN538783.1_FG043, KN538784.1_FG005, KN538784.1_FG027, KN538785.1_FG006, KN538785.1_FG015, KN538785.1_FG043, KN538786.1_FG012, KN538786.1_FG013, KN538787.1_FG003, KN538787.1_FG012, KN538787.1_FG013,
KN538788.1_FG002, KN538788.1_FG021, KN538788.1_FG028, KN538788.1_FG030, KN538788.1_FG031, KN538789.1_FG008, KN538790.1_FG008, KN538790.1_FG011, KN538791.1_FG019, KN538792.1_FG001, KN538793.1_FG039, KN538794.1_FG004, KN538794.1_FG008, KN538794.1_FG013, KN538794.1_FG033, KN538795.1_FG004, KN538795.1_FG047, KN538795.1_FG049, KN538796.1_FG017, KN538796.1_FG032, KN538797.1_FG003, KN538797.1_FG009, KN538798.1_FG006, KN538798.1_FG024, KN538798.1_FG027,
KN538799.1_FG008, KN538799.1_FG010, KN538799.1_FG035, KN538800.1_FG027, KN538800.1_FG047, KN538801.1_FG006, KN538803.1_FG009, KN538803.1_FG010, KN538804.1_FG023, KN538804.1_FG033, KN538805.1_FG004, KN538805.1_FG008, KN538805.1_FG016, KN538805.1_FG043, KN538806.1_FG008, KN538807.1_FG003, KN538807.1_FG006, KN538807.1_FG010, KN538807.1_FG014, KN538807.1_FG015, KN538807.1_FG058, KN538808.1_FG009, KN538808.1_FG011, KN538808.1_FG036, KN538809.1_FG014,
KN538809.1_FG017, KN538809.1_FG038, KN538810.1_FG008, KN538812.1_FG009, KN538813.1_FG061, KN538814.1_FG005, KN538814.1_FG040, KN538814.1_FG048, KN538814.1_FG053, KN538815.1_FG016, KN538816.1_FG002, KN538816.1_FG005, KN538816.1_FG013, KN538817.1_FG014, KN538818.1_FG014, KN538818.1_FG021, KN538818.1_FG050, KN538818.1_FG051, KN538819.1_FG002, KN538819.1_FG005, KN538819.1_FG008, KN538819.1_FG028, KN538819.1_FG048, KN538820.1_FG004, KN538821.1_FG004,
KN538821.1_FG007, KN538821.1_FG011, KN538821.1_FG024, KN538821.1_FG025, KN538821.1_FG028, KN538821.1_FG035, KN538821.1_FG044, KN538821.1_FG045, KN538821.1_FG046, KN538821.1_FG051, KN538822.1_FG003, KN538823.1_FG008, KN538824.1_FG005, KN538824.1_FG008, KN538824.1_FG014, KN538824.1_FG017, KN538826.1_FG021, KN538826.1_FG065, KN538827.1_FG006, KN538827.1_FG007, KN538828.1_FG003, KN538828.1_FG005, KN538830.1_FG008, KN538831.1_FG006, KN538831.1_FG018,
KN538831.1_FG022, KN538831.1_FG050, KN538831.1_FG055, KN538831.1_FG060, KN538832.1_FG007, KN538832.1_FG008, KN538833.1_FG003, KN538833.1_FG056, KN538833.1_FG064, KN538833.1_FG066, KN538835.1_FG007, KN538835.1_FG028, KN538835.1_FG033, KN538838.1_FG001, KN538838.1_FG010, KN538838.1_FG016, KN538838.1_FG017, KN538839.1_FG003, KN538839.1_FG017, KN538839.1_FG019, KN538839.1_FG021, KN538840.1_FG009, KN538841.1_FG001, KN538841.1_FG002, KN538841.1_FG006,
KN538841.1_FG015, KN538842.1_FG004, KN538842.1_FG022, KN538843.1_FG009, KN538844.1_FG007, KN538844.1_FG017, KN538845.1_FG010, KN538845.1_FG017, KN538845.1_FG040, KN538846.1_FG003, KN538846.1_FG005, KN538846.1_FG011, KN538847.1_FG006, KN538848.1_FG008, KN538848.1_FG014, KN538849.1_FG008, KN538850.1_FG002, KN538850.1_FG008, KN538850.1_FG009, KN538850.1_FG010, KN538850.1_FG034, KN538851.1_FG009, KN538852.1_FG006, KN538852.1_FG011, KN538852.1_FG038,
KN538852.1_FG042, KN538852.1_FG044, KN538853.1_FG041, KN538854.1_FG008, KN538854.1_FG021, KN538856.1_FG008, KN538857.1_FG024, KN538858.1_FG003, KN538859.1_FG001, KN538859.1_FG013, KN538859.1_FG042, KN538860.1_FG003, KN538860.1_FG005, KN538860.1_FG006, KN538860.1_FG009, KN538862.1_FG001, KN538862.1_FG045, KN538863.1_FG010, KN538863.1_FG032, KN538865.1_FG006, KN538865.1_FG008, KN538865.1_FG028, KN538866.1_FG026, KN538867.1_FG005, KN538867.1_FG026,
KN538867.1_FG028, KN538868.1_FG003, KN538868.1_FG008, KN538868.1_FG015, KN538868.1_FG046, KN538868.1_FG048, KN538868.1_FG050, KN538869.1_FG006, KN538869.1_FG031, KN538869.1_FG038, KN538869.1_FG048, KN538870.1_FG005, KN538871.1_FG006, KN538872.1_FG003, KN538872.1_FG006, KN538872.1_FG009, KN538872.1_FG031, KN538873.1_FG013, KN538873.1_FG041, KN538874.1_FG006, KN538874.1_FG019, KN538875.1_FG004, KN538875.1_FG013, KN538876.1_FG001, KN538876.1_FG005,
KN538876.1_FG010, KN538876.1_FG017, KN538876.1_FG018, KN538877.1_FG009, KN538877.1_FG011, KN538878.1_FG001, KN538878.1_FG004, KN538878.1_FG009, KN538878.1_FG031, KN538878.1_FG037, KN538879.1_FG005, KN538879.1_FG007, KN538879.1_FG008, KN538879.1_FG023, KN538881.1_FG007, KN538882.1_FG002, KN538882.1_FG004, KN538883.1_FG022, KN538883.1_FG023, KN538884.1_FG001, KN538884.1_FG003, KN538885.1_FG004, KN538885.1_FG006, KN538886.1_FG002, KN538886.1_FG004,
KN538886.1_FG014, KN538886.1_FG015, KN538886.1_FG021, KN538886.1_FG056, KN538886.1_FG060, KN538887.1_FG007, KN538887.1_FG017, KN538888.1_FG008, KN538889.1_FG004, KN538889.1_FG008, KN538890.1_FG015, KN538891.1_FG036, KN538891.1_FG042, KN538891.1_FG051, KN538892.1_FG015, KN538892.1_FG022, KN538893.1_FG004, KN538893.1_FG033, KN538893.1_FG035, KN538893.1_FG037, KN538893.1_FG040, KN538894.1_FG007, KN538894.1_FG012, KN538894.1_FG014, KN538894.1_FG019,
KN538894.1_FG020, KN538894.1_FG022, KN538894.1_FG047, KN538895.1_FG003, KN538895.1_FG008, KN538895.1_FG024, KN538895.1_FG027, KN538896.1_FG003, KN538896.1_FG019, KN538896.1_FG022, KN538897.1_FG007, KN538898.1_FG001, KN538898.1_FG010, KN538898.1_FG020, KN538898.1_FG027, KN538899.1_FG002, KN538899.1_FG007, KN538899.1_FG009, KN538899.1_FG010, KN538901.1_FG006, KN538902.1_FG004, KN538902.1_FG008, KN538902.1_FG014, KN538902.1_FG022, KN538902.1_FG024,
KN538902.1_FG025, KN538904.1_FG003, KN538904.1_FG005, KN538904.1_FG015, KN538905.1_FG004, KN538905.1_FG018, KN538907.1_FG005, KN538907.1_FG007, KN538909.1_FG016, KN538909.1_FG020, KN538910.1_FG003, KN538910.1_FG011, KN538910.1_FG015, KN538911.1_FG004, KN538911.1_FG006, KN538911.1_FG013, KN538913.1_FG013, KN538914.1_FG020, KN538915.1_FG002, KN538915.1_FG003, KN538915.1_FG008, KN538915.1_FG022, KN538916.1_FG014, KN538917.1_FG002, KN538917.1_FG010,
KN538917.1_FG016, KN538918.1_FG001, KN538918.1_FG007, KN538918.1_FG009, KN538919.1_FG010, KN538919.1_FG013, KN538919.1_FG015, KN538919.1_FG024, KN538920.1_FG006, KN538920.1_FG018, KN538920.1_FG019, KN538920.1_FG021, KN538920.1_FG026, KN538921.1_FG004, KN538922.1_FG010, KN538922.1_FG015, KN538923.1_FG003, KN538924.1_FG001, KN538924.1_FG004, KN538925.1_FG009, KN538926.1_FG019, KN538927.1_FG005, KN538928.1_FG013, KN538928.1_FG016, KN538930.1_FG017,
KN538931.1_FG006, KN538931.1_FG008, KN538933.1_FG002, KN538933.1_FG012, KN538933.1_FG014, KN538934.1_FG004, KN538934.1_FG013, KN538935.1_FG005, KN538938.1_FG001, KN538938.1_FG002, KN538938.1_FG003, KN538938.1_FG013, KN538938.1_FG015, KN538938.1_FG021, KN538940.1_FG002, KN538940.1_FG003, KN538940.1_FG007, KN538940.1_FG013, KN538941.1_FG001, KN538942.1_FG002, KN538942.1_FG013, KN538942.1_FG018, KN538942.1_FG019, KN538943.1_FG012, KN538943.1_FG014,
KN538944.1_FG012, KN538944.1_FG017, KN538945.1_FG002, KN538946.1_FG006, KN538946.1_FG009, KN538946.1_FG013, KN538946.1_FG015, KN538946.1_FG016, KN538946.1_FG017, KN538947.1_FG001, KN538948.1_FG016, KN538949.1_FG010, KN538950.1_FG005, KN538950.1_FG010, KN538953.1_FG002, KN538953.1_FG009, KN538954.1_FG002, KN538954.1_FG003, KN538954.1_FG012, KN538955.1_FG006, KN538955.1_FG019, KN538955.1_FG020, KN538956.1_FG001, KN538956.1_FG002, KN538957.1_FG013,
KN538957.1_FG017, KN538959.1_FG025, KN538960.1_FG003, KN538960.1_FG004, KN538960.1_FG012, KN538962.1_FG002, KN538962.1_FG011, KN538963.1_FG017, KN538964.1_FG010, KN538965.1_FG012, KN538966.1_FG003, KN538966.1_FG007, KN538966.1_FG013, KN538966.1_FG015, KN538967.1_FG003, KN538967.1_FG005, KN538967.1_FG015, KN538967.1_FG017, KN538967.1_FG023, KN538969.1_FG002, KN538969.1_FG006, KN538969.1_FG013, KN538969.1_FG017, KN538969.1_FG019, KN538969.1_FG020,
KN538969.1_FG025, KN538970.1_FG001, KN538970.1_FG004, KN538971.1_FG004, KN538972.1_FG002, KN538972.1_FG010, KN538972.1_FG011, KN538972.1_FG013, KN538973.1_FG005, KN538974.1_FG033, KN538975.1_FG005, KN538976.1_FG012, KN538977.1_FG013, KN538978.1_FG009, KN538978.1_FG011, KN538979.1_FG008, KN538979.1_FG011, KN538980.1_FG002, KN538981.1_FG005, KN538981.1_FG008, KN538985.1_FG018, KN538985.1_FG019, KN538986.1_FG009, KN538986.1_FG014, KN538988.1_FG008,
KN538988.1_FG009, KN538988.1_FG011, KN538989.1_FG002, KN538991.1_FG009, KN538992.1_FG005, KN538993.1_FG001, KN538993.1_FG004, KN538993.1_FG006, KN538994.1_FG008, KN538994.1_FG012, KN538995.1_FG001, KN538995.1_FG011, KN538996.1_FG009, KN538998.1_FG001, KN538998.1_FG007, KN538999.1_FG008, KN539001.1_FG001, KN539001.1_FG012, KN539001.1_FG015, KN539001.1_FG019, KN539003.1_FG006, KN539005.1_FG010, KN539006.1_FG003, KN539006.1_FG007, KN539007.1_FG003,
KN539007.1_FG005, KN539008.1_FG014, KN539009.1_FG003, KN539009.1_FG018, KN539010.1_FG004, KN539011.1_FG003, KN539011.1_FG004, KN539013.1_FG002, KN539013.1_FG008, KN539013.1_FG014, KN539014.1_FG006, KN539015.1_FG012, KN539015.1_FG018, KN539016.1_FG003, KN539016.1_FG006, KN539017.1_FG011, KN539017.1_FG014, KN539019.1_FG011, KN539021.1_FG007, KN539022.1_FG010, KN539023.1_FG003, KN539023.1_FG010, KN539024.1_FG006, KN539027.1_FG019, KN539028.1_FG001,
KN539028.1_FG002, KN539028.1_FG009, KN539028.1_FG015, KN539028.1_FG016, KN539029.1_FG003, KN539029.1_FG012, KN539031.1_FG004, KN539031.1_FG006, KN539031.1_FG011, KN539031.1_FG012, KN539031.1_FG014, KN539031.1_FG015, KN539032.1_FG002, KN539032.1_FG004, KN539033.1_FG001, KN539033.1_FG005, KN539033.1_FG012, KN539033.1_FG017, KN539035.1_FG005, KN539035.1_FG007, KN539035.1_FG009, KN539035.1_FG010, KN539036.1_FG004, KN539037.1_FG003, KN539039.1_FG005,
KN539039.1_FG006, KN539040.1_FG001, KN539040.1_FG005, KN539041.1_FG001, KN539041.1_FG009, KN539042.1_FG022, KN539044.1_FG015, KN539046.1_FG017, KN539048.1_FG001, KN539049.1_FG003, KN539049.1_FG014, KN539050.1_FG008, KN539050.1_FG010, KN539051.1_FG007, KN539051.1_FG009, KN539052.1_FG008, KN539055.1_FG004, KN539057.1_FG007, KN539057.1_FG012, KN539058.1_FG001, KN539058.1_FG003, KN539058.1_FG012, KN539060.1_FG002, KN539060.1_FG006, KN539061.1_FG013,
KN539061.1_FG016, KN539061.1_FG020, KN539063.1_FG013, KN539065.1_FG002, KN539066.1_FG001, KN539066.1_FG010, KN539067.1_FG010, KN539067.1_FG020, KN539068.1_FG001, KN539068.1_FG013, KN539071.1_FG006, KN539071.1_FG014, KN539075.1_FG007, KN539076.1_FG001, KN539077.1_FG007, KN539077.1_FG014, KN539078.1_FG001, KN539078.1_FG004, KN539079.1_FG001, KN539079.1_FG007, KN539080.1_FG010, KN539080.1_FG014, KN539080.1_FG015, KN539081.1_FG002, KN539082.1_FG011,
KN539083.1_FG004, KN539085.1_FG002, KN539085.1_FG003, KN539085.1_FG006, KN539085.1_FG011, KN539085.1_FG014, KN539086.1_FG018, KN539088.1_FG002, KN539091.1_FG005, KN539091.1_FG017, KN539091.1_FG022, KN539092.1_FG003, KN539092.1_FG009, KN539093.1_FG008, KN539095.1_FG013, KN539095.1_FG017, KN539096.1_FG001, KN539096.1_FG002, KN539097.1_FG021, KN539098.1_FG011, KN539098.1_FG012, KN539100.1_FG008, KN539100.1_FG013, KN539100.1_FG016, KN539103.1_FG010,
KN539103.1_FG012, KN539104.1_FG012, KN539104.1_FG019, KN539105.1_FG009, KN539105.1_FG015, KN539107.1_FG004, KN539108.1_FG003, KN539108.1_FG014, KN539109.1_FG004, KN539109.1_FG009, KN539109.1_FG010, KN539113.1_FG012, KN539113.1_FG013, KN539114.1_FG003, KN539114.1_FG015, KN539115.1_FG005, KN539115.1_FG007, KN539116.1_FG008, KN539116.1_FG016, KN539116.1_FG019, KN539117.1_FG013, KN539119.1_FG006, KN539120.1_FG002, KN539121.1_FG009, KN539122.1_FG009,
KN539123.1_FG012, KN539123.1_FG014, KN539124.1_FG008, KN539125.1_FG004, KN539125.1_FG010, KN539125.1_FG013, KN539125.1_FG014, KN539127.1_FG003, KN539127.1_FG011, KN539129.1_FG007, KN539129.1_FG010, KN539130.1_FG004, KN539130.1_FG005, KN539131.1_FG005, KN539131.1_FG009, KN539131.1_FG010, KN539132.1_FG005, KN539135.1_FG009, KN539135.1_FG013, KN539135.1_FG015, KN539137.1_FG007, KN539138.1_FG001, KN539138.1_FG002, KN539139.1_FG004, KN539140.1_FG001,
KN539140.1_FG003, KN539140.1_FG005, KN539140.1_FG008, KN539140.1_FG013, KN539142.1_FG006, KN539142.1_FG011, KN539142.1_FG013, KN539143.1_FG001, KN539143.1_FG003, KN539143.1_FG011, KN539143.1_FG013, KN539143.1_FG017, KN539144.1_FG002, KN539144.1_FG007, KN539145.1_FG001, KN539145.1_FG004, KN539145.1_FG007, KN539146.1_FG001, KN539146.1_FG005, KN539147.1_FG002, KN539147.1_FG005, KN539148.1_FG008, KN539149.1_FG002, KN539149.1_FG004, KN539150.1_FG006,
KN539151.1_FG002, KN539152.1_FG013, KN539152.1_FG015, KN539153.1_FG006, KN539153.1_FG008, KN539153.1_FG009, KN539153.1_FG012, KN539154.1_FG001, KN539155.1_FG013, KN539156.1_FG001, KN539156.1_FG007, KN539156.1_FG008, KN539157.1_FG001, KN539157.1_FG003, KN539157.1_FG009, KN539157.1_FG018, KN539158.1_FG011, KN539158.1_FG012, KN539159.1_FG009, KN539159.1_FG010, KN539160.1_FG003, KN539161.1_FG015, KN539163.1_FG003, KN539164.1_FG001, KN539165.1_FG005,
KN539166.1_FG007, KN539167.1_FG012, KN539168.1_FG004, KN539168.1_FG007, KN539168.1_FG008, KN539169.1_FG014, KN539170.1_FG004, KN539170.1_FG006, KN539171.1_FG002, KN539171.1_FG005, KN539172.1_FG006, KN539173.1_FG001, KN539173.1_FG014, KN539174.1_FG007, KN539175.1_FG001, KN539175.1_FG016, KN539176.1_FG004, KN539177.1_FG007, KN539177.1_FG008, KN539179.1_FG002, KN539179.1_FG005, KN539179.1_FG014, KN539181.1_FG006, KN539181.1_FG007, KN539181.1_FG013,
KN539183.1_FG003, KN539183.1_FG008, KN539184.1_FG001, KN539184.1_FG004, KN539184.1_FG008, KN539185.1_FG004, KN539185.1_FG005, KN539187.1_FG004, KN539188.1_FG005, KN539188.1_FG006, KN539188.1_FG007, KN539188.1_FG012, KN539188.1_FG014, KN539188.1_FG015, KN539189.1_FG002, KN539189.1_FG005, KN539192.1_FG002, KN539192.1_FG010, KN539192.1_FG011, KN539193.1_FG010, KN539193.1_FG012, KN539193.1_FG013, KN539194.1_FG011, KN539195.1_FG003, KN539195.1_FG009,
KN539196.1_FG010, KN539197.1_FG007, KN539199.1_FG007, KN539200.1_FG004, KN539201.1_FG001, KN539201.1_FG003, KN539201.1_FG010, KN539201.1_FG014, KN539203.1_FG008, KN539204.1_FG004, KN539205.1_FG006, KN539205.1_FG013, KN539205.1_FG015, KN539207.1_FG002, KN539209.1_FG004, KN539214.1_FG009, KN539215.1_FG003, KN539216.1_FG001, KN539216.1_FG002, KN539216.1_FG011, KN539216.1_FG014, KN539217.1_FG015, KN539218.1_FG009, KN539219.1_FG004, KN539220.1_FG008,
KN539221.1_FG001, KN539222.1_FG003, KN539222.1_FG010, KN539223.1_FG009, KN539223.1_FG012, KN539227.1_FG002, KN539227.1_FG012, KN539227.1_FG013, KN539228.1_FG009, KN539228.1_FG011, KN539230.1_FG004, KN539231.1_FG002, KN539231.1_FG008, KN539232.1_FG002, KN539232.1_FG004, KN539232.1_FG005, KN539232.1_FG008, KN539232.1_FG012, KN539235.1_FG003, KN539235.1_FG005, KN539235.1_FG008, KN539236.1_FG003, KN539239.1_FG005, KN539240.1_FG015, KN539241.1_FG002,
KN539241.1_FG006, KN539241.1_FG011, KN539241.1_FG012, KN539241.1_FG020, KN539241.1_FG021, KN539242.1_FG006, KN539242.1_FG012, KN539243.1_FG002, KN539243.1_FG006, KN539246.1_FG001, KN539246.1_FG003, KN539246.1_FG005, KN539250.1_FG007, KN539251.1_FG002, KN539251.1_FG011, KN539251.1_FG012, KN539252.1_FG005, KN539253.1_FG001, KN539253.1_FG006, KN539253.1_FG015, KN539254.1_FG004, KN539254.1_FG008, KN539255.1_FG004, KN539255.1_FG007, KN539256.1_FG004,
KN539256.1_FG008, KN539256.1_FG012, KN539259.1_FG006, KN539259.1_FG007, KN539260.1_FG007, KN539261.1_FG004, KN539261.1_FG007, KN539261.1_FG014, KN539263.1_FG004, KN539263.1_FG005, KN539263.1_FG011, KN539264.1_FG003, KN539265.1_FG004, KN539267.1_FG019, KN539270.1_FG005, KN539270.1_FG006, KN539270.1_FG009, KN539270.1_FG010, KN539271.1_FG005, KN539271.1_FG007, KN539271.1_FG011, KN539273.1_FG004, KN539273.1_FG007, KN539274.1_FG009, KN539274.1_FG020,
KN539275.1_FG007, KN539280.1_FG009, KN539281.1_FG002, KN539281.1_FG010, KN539281.1_FG014, KN539285.1_FG002, KN539285.1_FG005, KN539286.1_FG002, KN539286.1_FG011, KN539287.1_FG002, KN539287.1_FG008, KN539288.1_FG003, KN539288.1_FG004, KN539288.1_FG011, KN539288.1_FG017, KN539288.1_FG018, KN539290.1_FG001, KN539290.1_FG008, KN539290.1_FG010, KN539291.1_FG003, KN539291.1_FG006, KN539291.1_FG012, KN539291.1_FG017, KN539291.1_FG020, KN539292.1_FG005,
KN539292.1_FG009, KN539295.1_FG003, KN539296.1_FG003, KN539296.1_FG009, KN539297.1_FG006, KN539300.1_FG001, KN539300.1_FG009, KN539302.1_FG001, KN539302.1_FG003, KN539303.1_FG001, KN539304.1_FG001, KN539304.1_FG010, KN539306.1_FG003, KN539306.1_FG010, KN539307.1_FG001, KN539307.1_FG005, KN539307.1_FG009, KN539307.1_FG012, KN539308.1_FG004, KN539309.1_FG006, KN539309.1_FG011, KN539310.1_FG001, KN539310.1_FG009, KN539310.1_FG012, KN539310.1_FG013
